Pathway: Lysine biosynthesis - Halarcobacter ebronensis
KEGG pathway hebr00300
Organism: Halarcobacter ebronensis (Prokaryotes > Bacteria > Campylobacterota > Halarcobacter)
Derived from the reference map by orthology, which does not show that the pathway is active here.
Class: Metabolism > Amino acid metabolism

Lysine biosynthesis, succinyl-DAP pathway, aspartate => lysine (module M00016, complete in this genome):
(1) L-Aspartate => 4-Phospho-L-aspartate. ATP + L-Aspartate <=> ADP + 4-Phospho-L-aspartate (R00480, EC 2.7.2.4). Catalysed by aspartate kinase: lysC (AEBR_1552), AEBR_1829.
(2) 4-Phospho-L-aspartate => L-Aspartate 4-semialdehyde. L-Aspartate 4-semialdehyde + Orthophosphate + NADP+ <=> 4-Phospho-L-aspartate + NADPH + H+ (R02291, EC 1.2.1.11). Catalysed by aspartate-semialdehyde dehydrogenase: asd (AEBR_2064).
(3) L-Aspartate 4-semialdehyde => (2S,4S)-4-Hydroxy-2,3,4,5-tetrahydrodipicolinate. L-Aspartate 4-semialdehyde + Pyruvate <=> (2S,4S)-4-Hydroxy-2,3,4,5-tetrahydrodipicolinate + H2O (R10147, EC 4.3.3.7). Catalysed by 4-hydroxy-tetrahydrodipicolinate synthase: dapA (AEBR_1976).
(4) (2S,4S)-4-Hydroxy-2,3,4,5-tetrahydrodipicolinate => 2,3,4,5-Tetrahydrodipicolinate. 2,3,4,5-Tetrahydrodipicolinate + NAD+ + H2O <=> (2S,4S)-4-Hydroxy-2,3,4,5-tetrahydrodipicolinate + NADH + H+ (R04198, EC 1.17.1.8). Catalysed by 4-hydroxy-tetrahydrodipicolinate reductase: dapB (AEBR_0399). Alternatively: 2,3,4,5-Tetrahydrodipicolinate + NADP+ + H2O <=> (2S,4S)-4-Hydroxy-2,3,4,5-tetrahydrodipicolinate + NADPH + H+ (R04199, EC 1.17.1.8). Catalysed by 4-hydroxy-tetrahydrodipicolinate reductase: dapB.
(5) 2,3,4,5-Tetrahydrodipicolinate => N-Succinyl-2-L-amino-6-oxoheptanedioate. Succinyl-CoA + 2,3,4,5-Tetrahydrodipicolinate + H2O <=> CoA + N-Succinyl-2-L-amino-6-oxoheptanedioate (R04365, EC 2.3.1.117). Catalysed by 2,3,4,5-tetrahydropyridine-2,6-dicarboxylate N-succinyltransferase: dapD (AEBR_1168).
(6) N-Succinyl-2-L-amino-6-oxoheptanedioate <=> N-Succinyl-LL-2,6-diaminoheptanedioate. N-Succinyl-LL-2,6-diaminoheptanedioate + 2-Oxoglutarate <=> N-Succinyl-2-L-amino-6-oxoheptanedioate + L-Glutamate (R04475, EC 2.6.1.17). Catalysed by acetylornithine/N-succinyldiaminopimelate aminotransferase: argD (AEBR_2657).
(7) N-Succinyl-LL-2,6-diaminoheptanedioate => LL-2,6-Diaminoheptanedioate. N-Succinyl-LL-2,6-diaminoheptanedioate + H2O <=> Succinate + LL-2,6-Diaminoheptanedioate (R02734, EC 3.5.1.18). Catalysed by succinyl-diaminopimelate desuccinylase: pepV (AEBR_1203), dapE (AEBR_1338).
(8) LL-2,6-Diaminoheptanedioate <=> meso-2,6-Diaminoheptanedioate (R02735, EC 5.1.1.7). Catalysed by diaminopimelate epimerase: dapF (AEBR_0227).
(9) meso-2,6-Diaminoheptanedioate => L-Lysine. meso-2,6-Diaminoheptanedioate <=> L-Lysine + CO2 (R00451, EC 4.1.1.20). Catalysed by diaminopimelate decarboxylase: lysA (AEBR_0369).

Further reactions:
- 2-Oxoadipate <=> L-2-Aminoadipate. L-2-Aminoadipate + 2-Oxoglutarate <=> 2-Oxoadipate + L-Glutamate (R01939, EC 2.6.1.39). Catalysed by 2-aminoadipate transaminase: AEBR_2015.
- meso-2,6-Diaminoheptanedioate => UDP-N-acetylmuramoyl-L-alanyl-gamma-D-glutamyl-meso-2,6-diaminopimelate. ATP + UDP-N-acetylmuramoyl-L-alanyl-D-glutamate + meso-2,6-Diaminoheptanedioate <=> ADP + Orthophosphate + UDP-N-acetylmuramoyl-L-alanyl-gamma-D-glutamyl-meso-2,6-diaminopimelate (R02788, EC 6.3.2.13). Catalysed by UDP-N-acetylmuramoyl-L-alanyl-D-glutamate--2,6-diaminopimelate ligase: murE (AEBR_0709).
- UDP-N-acetylmuramoyl-L-alanyl-gamma-D-glutamyl-meso-2,6-diaminopimelate => UDP-N-acetylmuramoyl-L-alanyl-D-glutamyl-6-carboxy-L-lysyl-D-alanyl-D-alanine. ATP + UDP-N-acetylmuramoyl-L-alanyl-gamma-D-glutamyl-meso-2,6-diaminopimelate + D-Alanyl-D-alanine <=> ADP + Orthophosphate + UDP-N-acetylmuramoyl-L-alanyl-D-glutamyl-6-carboxy-L-lysyl-D-alanyl-D-alanine (R04617, EC 6.3.2.10). Catalysed by UDP-N-acetylmuramoyl-tripeptide--D-alanyl-D-alanine ligase: murF (AEBR_0923).
- L-Homoserine <=> L-Aspartate 4-semialdehyde. L-Homoserine + NAD+ <=> L-Aspartate 4-semialdehyde + NADH + H+ (R01773, EC 1.1.1.3). Catalysed by homoserine dehydrogenase: hom (AEBR_0196).
- L-Homoserine <=> L-Aspartate 4-semialdehyde. L-Homoserine + NADP+ <=> L-Aspartate 4-semialdehyde + NADPH + H+ (R01775, EC 1.1.1.3). Catalysed by homoserine dehydrogenase: hom.

Modules complete in this genome:
- Lysine biosynthesis, succinyl-DAP pathway, aspartate => lysine (M00016)
